Organism: Ancylobacter aquaticus. Proteins placed by automatic annotation (unreviewed entries).

Member: 3-phospho-D-glycerate guanylyltransferase (EC 2.7.7.106). Genes: fbiD (EV667_1026, A0A4R1IHD5)
  (2R)-3-phosphoglycerate + GTP + H(+) = 3-[(R)-glyceryl]-diphospho-5'-guanosine + diphosphate [RHEA:63440]

Pathway: coenzyme F420 biosynthesis (cofactor biosynthesis) in Ancylobacter aquaticus.
